Organism: Halovulum marinum. Proteins placed by automatic annotation (unreviewed entries).

Other members. Genes: puuE (GE300_07060, A0A6L5YYL5), puuE (GE300_12415, A0A6L5Z1G9)

Pathway: urate degradation (purine metabolism) in Halovulum marinum.
